One subsystem of Aeromonas_bestiarum_S14_bc14__testmultiplegenomes_RAST_fbamodel_SEED_model (TheMEMOLab/SalmonMicrobialGenomeAtlas_SMGA), a genome-scale metabolic model of Aeromonas bestiarum: 11 reactions and 13 genes.
The model file names no subsystems; reactions are grouped by the subsystem or pathway that their identifiers have in BiGG, VMH, KEGG or MetaCyc, so a group may be only a fragment of its pathway.

1. 2 3 Dihydroxy 3 methylpentanoate NADP plus oxidoreductase isomerizing, EC 1.1.1.86
   NADP + 2,3-Dihydroxy-3-methylvalerate <=> NADPH + H+ + (R)-3-Hydroxy-3-methyl-2-oxopentanoate  (cytosol_0)
   Genes: Aeromonas_bestiarum_S14_bc14__testmultiplegenomes.RAST.CDS.651

2. L-Valine:pyruvate aminotransferase, EC 2.6.1.66
   Pyruvate + L-Valine <=> L-Alanine + 3-Methyl-2-oxobutanoate  (cytosol_0)
   Genes: Aeromonas_bestiarum_S14_bc14__testmultiplegenomes.RAST.CDS.592

3. acetyl CoA 3 methyl 2 oxobutanoate C acetyltransferase thioester hydrolysing carboxymethyl forming, EC 2.3.3.13, 4.1.3.12
   H2O + Acetyl-CoA + 3-Methyl-2-oxobutanoate => CoA + H+ + 2-Isopropylmalate  (cytosol_0)
   Genes: Aeromonas_bestiarum_S14_bc14__testmultiplegenomes.RAST.CDS.1416 or Aeromonas_bestiarum_S14_bc14__testmultiplegenomes.RAST.CDS.3390

4. 2-Isopropylmalate hydro-lyase, EC 4.2.1.33
   2-Isopropylmalate <=> H2O + 2-Isopropylmaleate  (cytosol_0)
   Genes: Aeromonas_bestiarum_S14_bc14__testmultiplegenomes.RAST.CDS.1413 or (Aeromonas_bestiarum_S14_bc14__testmultiplegenomes.RAST.CDS.1414 and Aeromonas_bestiarum_S14_bc14__testmultiplegenomes.RAST.CDS.1413) or Aeromonas_bestiarum_S14_bc14__testmultiplegenomes.RAST.CDS.1414

5. 3-Isopropylmalate hydro-lyase, EC 4.2.1.33
   3-Isopropylmalate <=> H2O + 2-Isopropylmaleate  (cytosol_0)
   Genes: Aeromonas_bestiarum_S14_bc14__testmultiplegenomes.RAST.CDS.1413 or (Aeromonas_bestiarum_S14_bc14__testmultiplegenomes.RAST.CDS.1413 and Aeromonas_bestiarum_S14_bc14__testmultiplegenomes.RAST.CDS.1414) or Aeromonas_bestiarum_S14_bc14__testmultiplegenomes.RAST.CDS.1414

6. 3-Isopropylmalate:NAD+ oxidoreductase, EC 1.1.1.85
   NAD + 3-Isopropylmalate <=> NADH + H+ + 2-isopropyl-3-oxosuccinate  (cytosol_0)
   Genes: Aeromonas_bestiarum_S14_bc14__testmultiplegenomes.RAST.CDS.1415

7. 2-Oxo-4-methyl-3-carboxypentanoate decarboxylation
   H+ + 2-isopropyl-3-oxosuccinate => CO2 + 4MOP  (cytosol_0)
   Genes: unknown gene

8. 2 3 Dihydroxy 3 methylpentanoate hydro lyase, EC 4.2.1.9
   2,3-Dihydroxy-3-methylvalerate => H2O + 3MOP  (cytosol_0)
   Genes: Aeromonas_bestiarum_S14_bc14__testmultiplegenomes.RAST.CDS.422

9. 2R 3S 3 methylmalate NAD plus oxidoreductase, EC 1.1.1.85
   NADH + CO2 + 2-Oxobutyrate <=> NAD + D-erythro-3-Methylmalate  (cytosol_0)
   Genes: Aeromonas_bestiarum_S14_bc14__testmultiplegenomes.RAST.CDS.1415

10. 2 3 Dihydroxy 3 methylbutanoate NADP plus oxidoreductase isomerizing, EC 1.1.1.86
   NADP + 2,3-Dihydroxy-isovalerate <=> NADPH + H+ + 2-Oxo-3-hydroxyisovalerate  (cytosol_0)
   Genes: Aeromonas_bestiarum_S14_bc14__testmultiplegenomes.RAST.CDS.651

11. pyruvate 2 oxobutanoate acetaldehydetransferase decarboxylating, EC 2.2.1.6
   Pyruvate + H+ + 2-Oxobutyrate => CO2 + 2-Aceto-2-hydroxybutanoate  (cytosol_0)
   Genes: Aeromonas_bestiarum_S14_bc14__testmultiplegenomes.RAST.CDS.1704 or (Aeromonas_bestiarum_S14_bc14__testmultiplegenomes.RAST.CDS.425 or Aeromonas_bestiarum_S14_bc14__testmultiplegenomes.RAST.CDS.1422) or (Aeromonas_bestiarum_S14_bc14__testmultiplegenomes.RAST.CDS.424 or Aeromonas_bestiarum_S14_bc14__testmultiplegenomes.RAST.CDS.1424)

Subsystem: Valine, leucine and isoleucine biosynthesis